MapMan bin: Protein biosynthesis > organelle machinery > plastidial ribosome biogenesis > large ribosomal subunit proteome > component uL10c or uL10m
Species: Oryza sativa Japonica Group
Database: MapMan bin assignment (MapMan store resource 541)
Identifier: 17.6.2.2.8
Parent bin: Protein biosynthesis > organelle machinery > plastidial ribosome biogenesis > large ribosomal subunit proteome

Genes assigned to this bin (2):
- LOC4332466 (large ribosomal subunit protein uL10c)
- LOC4337653 (large ribosomal subunit protein uL10c)
